One subsystem of EMBL GEMs Amycolatopsis xylanica CPCC 202699, a genome-scale metabolic model of Amycolatopsis xylanica CPCC 202699: 4 reactions and 5 genes.
The model file names no subsystems; reactions are grouped by the subsystem or pathway that their identifiers have in BiGG, VMH, KEGG or MetaCyc, so a group may be only a fragment of its pathway.

1. Glycine C acetyltransferase  irreversible, EC 2.3.1.37
   L-2-Amino-3-oxobutanoate + CoA → Acetyl-CoA + Glycine  (cytosol)
   Genes: WP_091298063.1

2. HSDx, EC 1.1.1.3
   L-Homoserine + NAD+ ⇌ L-Aspartate 4-semialdehyde + H+ + NADH  (cytosol)
   Genes: WP_091289550.1

3. L-allo-Threonine Aldolase, EC 4.1.2.5
   L-Allo-threonine → Acetaldehyde + Glycine  (cytosol)
   Genes: WP_091287953.1 or WP_091288566.1

4. Threonine aldolase, EC 4.1.2.5
   L-Threonine → Acetaldehyde + Glycine  (cytosol)
   Genes: WP_091287953.1 or WP_091288273.1 or WP_091288566.1

Subsystem: Glycine, serine, alanine, and threonine metabolism